Nucleotide metabolism > pyrimidines > catabolism > alanine aminotransferase (PYD4)
Sequoiadendron giganteum, MapMan bin assignment (PLAZA 5.0)

Identifier: 6.2.4.6
Parent bin: Nucleotide metabolism > pyrimidines > catabolism

Genes assigned to this bin (1):
- SEGI_06836
